Pathway: DNA replication - Thermococcus sp. 2319x1
KEGG pathway thv03030
Organism: Thermococcus sp. 2319x1 (Prokaryotes > Archaea > Methanobacteriota > Thermococcus)
The steps and any description are KEGG's general ones. This genome's genes are matched to them by orthology.
Class: Genetic Information Processing > Replication and repair

## Genes
- ADU37_CDS03510: DNA primase [K02316; EC 2.7.7.101]
- ADU37_CDS03420: Ribonuclease HII [K03470; EC 3.1.26.4]
- ADU37_CDS12650: Archaeal DNA polymerase I, intein-containing [K02319; EC 2.7.7.7]
- ADU37_CDS15570: Archaeal DNA polymerase II small subunit [K02323; EC 2.7.7.7]
- ADU37_CDS15580: Archaeal DNA polymerase II large subunit, intein-containing [K02322; EC 2.7.7.7]
- ADU37_CDS16180: DNA replication helicase protein MCM, intein-containing [K10726; EC 5.6.2.3]
- ADU37_CDS18780: DNA primase small subunit [K02683; EC 2.7.7.102]
- ADU37_CDS18790: DNA primase large subunit [K18882]
- ADU37_CDS05140: DNA polymerase sliding clamp protein PCNA [K04802]
- ADU37_CDS00220: Replication factor C small subunit, intein-containing [K04801]
- ADU37_CDS00230: Replication factor C large subunit [K04800]
- ADU37_CDS04630: Flap structure-specific endonuclease [K04799; EC 3.1.-.-]
- ADU37_CDS07660: ATP-dependent DNA ligase [K10747; EC 6.5.1.1, 6.5.1.6, 6.5.1.7]
